Membrane Metabolism in Nocardia rhamnosiphila NBRC 108938 NRRL B 24637
Subsystem of EMBL GEMs Nocardia rhamnosiphila NBRC 108938 NRRL B 24637, a genome-scale metabolic model of Nocardia rhamnosiphila NBRC 108938 NRRL B 24637. It holds 11 reactions and 1 gene.
The model file names no subsystems; reactions are grouped by the subsystem or pathway that their identifiers have in BiGG, VMH, KEGG or MetaCyc, so a group may be only a fragment of its pathway.

1. FASm220
   3 H+ + (S)-Methylmalonyl-CoA + 2 Nicotinamide adenine dinucleotide phosphate - reduced + Arachidic acid -> CO2 + Coenzyme A + H2O + 2 Nicotinamide adenine dinucleotide phosphate + Methyl behenic acid  (cytosol)
   Genes: NRH01S_RS05815 [WP_030519445_1]

2. FASm240
   3 H+ + (S)-Methylmalonyl-CoA + 2 Nicotinamide adenine dinucleotide phosphate - reduced + Methyl behenic acid -> CO2 + Coenzyme A + H2O + 2 Nicotinamide adenine dinucleotide phosphate + Dimethyl lignoceric acid  (cytosol)
   Genes: NRH01S_RS05815 [WP_030519445_1]

3. FASm260
   3 H+ + (S)-Methylmalonyl-CoA + 2 Nicotinamide adenine dinucleotide phosphate - reduced + Dimethyl lignoceric acid -> CO2 + Coenzyme A + H2O + 2 Nicotinamide adenine dinucleotide phosphate + Tri-methyl hexacosanoate  (cytosol)
   Genes: NRH01S_RS05815 [WP_030519445_1]

4. FASm280
   3 H+ + (S)-Methylmalonyl-CoA + 2 Nicotinamide adenine dinucleotide phosphate - reduced + Tri-methyl hexacosanoate -> CO2 + Coenzyme A + H2O + 2 Nicotinamide adenine dinucleotide phosphate + Tetra-methyl octacosanoate  (cytosol)
   Genes: NRH01S_RS05815 [WP_030519445_1]

5. PDIMAS
   2 H+ + 2 Tetra-methyl octacosanoate + Phthiocerol A -> 2 H2O + Phthiocerol dimycocerosate A (Mtb)  (cytosol)

6. PREPTHS
   14 H+ + 2 Malonyl-CoA + 2 (S)-Methylmalonyl-CoA + 10 Nicotinamide adenine dinucleotide phosphate - reduced + Eicosanoyl-ACP (n-C20:0) -> 2 CO2 + 4 Coenzyme A + 5 H2O + 10 Nicotinamide adenine dinucleotide phosphate + Phthiocerol precursor bound ACP  (cytosol)

7. PREPHACPH
   H2O + Phthiocerol precursor bound ACP -> Acyl carrier protein + H+ + Phthiocerol precursor  (cytosol)

8. PREPTTA
   Acyl carrier protein + Phthiocerol precursor bound coenzyme A <-> Coenzyme A + Phthiocerol precursor bound ACP  (cytosol)

9. FACOALPREPH
   ATP + Coenzyme A + Phthiocerol precursor -> AMP + Diphosphate + Phthiocerol precursor bound coenzyme A  (cytosol)

10. PHTHDLS
   H+ + Phthiocerol precursor -> CO2 + Phthiodolone  (cytosol)

11. PHTHS
   S-Adenosyl-L-methionine + Nicotinamide adenine dinucleotide phosphate - reduced + Phthiodolone -> S-Adenosyl-L-homocysteine + Nicotinamide adenine dinucleotide phosphate + Phthiocerol A  (cytosol)